# Glycine, serine and threonine metabolism - Pectobacterium araliae
KEGG pathway parl00260
Organism: Pectobacterium araliae (Prokaryotes > Bacteria > Enterobacteria > Pectobacterium)
Genes are placed on KEGG's reference pathway by orthology. The organism may not use every step.
Only part of this genome's gene assignments is listed here.
Class: Metabolism > Amino acid metabolism

Threonine biosynthesis, aspartate => homoserine => threonine (module M00018, complete in this genome):
(1) L-Aspartate => 4-Phospho-L-aspartate. ATP + L-Aspartate <=> ADP + 4-Phospho-L-aspartate (R00480, EC 2.7.2.4). Catalysed by aspartate kinase: lysC (PEC302110_04040); bifunctional aspartokinase / homoserine dehydrogenase 1: thrA (PEC302110_05320).
(2) 4-Phospho-L-aspartate => L-Aspartate 4-semialdehyde. L-Aspartate 4-semialdehyde + Orthophosphate + NADP+ <=> 4-Phospho-L-aspartate + NADPH + H+ (R02291, EC 1.2.1.11). Catalysed by aspartate-semialdehyde dehydrogenase: asd_1 (PEC302110_02190).
(3) L-Aspartate 4-semialdehyde <=> L-Homoserine. L-Homoserine + NAD+ <=> L-Aspartate 4-semialdehyde + NADH + H+ (R01773, EC 1.1.1.3). Catalysed by bifunctional aspartokinase / homoserine dehydrogenase 1: thrA. Alternatively: L-Homoserine + NADP+ <=> L-Aspartate 4-semialdehyde + NADPH + H+ (R01775, EC 1.1.1.3). Catalysed by bifunctional aspartokinase / homoserine dehydrogenase 1: thrA.
(4) L-Homoserine => O-Phospho-L-homoserine. ATP + L-Homoserine <=> ADP + O-Phospho-L-homoserine (R01771, EC 2.7.1.39). Catalysed by homoserine kinase: thrB (PEC302110_05330).
(5) O-Phospho-L-homoserine => L-Threonine. O-Phospho-L-homoserine + H2O <=> L-Threonine + Orthophosphate (R01466, EC 4.2.3.1). Catalysed by threonine synthase: thrC (PEC302110_05340).

Betaine biosynthesis, choline => betaine (module M00555, complete in this genome):
(1) Choline => Betaine aldehyde. Choline + Acceptor <=> Betaine aldehyde + Reduced acceptor (R01025, EC 1.1.99.1). Catalysed by choline dehydrogenase: betA (PEC302110_14740).
(2) Betaine aldehyde => Betaine. Betaine aldehyde + NAD+ + H2O <=> Betaine + NADH + 2 H+ (R02565, EC 1.2.1.8). Catalysed by betaine-aldehyde dehydrogenase: betB (PEC302110_14730). Alternatively: Betaine aldehyde + NADP+ + H2O <=> Betaine + NADPH + 2 H+ (R02566, EC 1.2.1.8). Catalysed by betaine-aldehyde dehydrogenase: betB.

Glycine cleavage system (module M00621, complete in this genome):
(1) Glycine + Lipoylprotein <=> [Protein]-S8-aminomethyldihydrolipoyllysine + CO2 (R03425, EC 1.4.4.2). Catalysed by glycine cleavage system P protein (glycine dehydrogenase): gcvP (PEC302110_06530).
(2) [Protein]-S8-aminomethyldihydrolipoyllysine + Tetrahydrofolate <=> Dihydrolipoylprotein + 5,10-Methylenetetrahydrofolate + Ammonia (R04125, EC 2.1.2.10). Catalysed by glycine cleavage system T protein (aminomethyltransferase): gcvT (PEC302110_06510).
(3) Dihydrolipoylprotein => Lipoylprotein. Dihydrolipoylprotein + NAD+ <=> Lipoylprotein + NADH + H+ (R03815, EC 1.8.1.4). Catalysed by dihydrolipoyl dehydrogenase: lpdA (PEC302110_33210).
(4) From the substrate of step 2: Glycine + Tetrahydrofolate => Ammonia + 5,10-Methylenetetrahydrofolate. Glycine + Tetrahydrofolate + NAD+ <=> 5,10-Methylenetetrahydrofolate + Ammonia + CO2 + NADH + H+ (R01221, EC 1.4.1.27). Catalysed by glycine cleavage system P protein (glycine dehydrogenase): gcvP; dihydrolipoyl dehydrogenase: lpdA; glycine cleavage system T protein (aminomethyltransferase): gcvT; glycine cleavage system H protein: gcvH (PEC302110_06520).

Serine biosynthesis, glycerate-3P => serine (module M00020, partly present):
(1) 3-Phospho-D-glycerate <=> 3-Phosphonooxypyruvate. Reaction R01513.
(2) 3-Phosphonooxypyruvate <=> O-Phospho-L-serine. O-Phospho-L-serine + 2-Oxoglutarate <=> 3-Phosphonooxypyruvate + L-Glutamate (R04173, EC 2.6.1.52). Catalysed by phosphoserine aminotransferase: serC (PEC302110_17270).
(3) O-Phospho-L-serine => L-Serine. O-Phospho-L-serine + H2O <=> L-Serine + Orthophosphate (R00582, EC 3.1.3.3). Catalysed by phosphoserine phosphatase: serB (PEC302110_34880).

Further reactions:
  L-Serine => Pyruvate. L-Serine <=> Pyruvate + Ammonia (R00220, EC 4.3.1.17, 4.3.1.19). Catalysed by L-serine dehydratase: sdaA (PEC302110_19260); threonine dehydratase: ilvA (PEC302110_38050).
  L-Allothreonine => L-2-Amino-3-oxobutanoic acid. L-Allothreonine + NADP+ <=> L-2-Amino-3-oxobutanoic acid + NADPH + H+ (R10851, EC 1.1.1.381). Catalysed by 3-hydroxy acid dehydrogenase / malonic semialdehyde reductase: ydfG (PEC302110_20440).
  L-Threonine => 2-Oxobutanoate. L-Threonine <=> 2-Oxobutanoate + Ammonia (R00996, EC 4.3.1.19). Catalysed by threonine dehydratase: ilvA.
  L-Serine => Phosphatidylserine. CDP-diacylglycerol + L-Serine <=> CMP + Phosphatidylserine (R01800, EC 2.7.8.8). Catalysed by CDP-diacylglycerol---serine O-phosphatidyltransferase: pssA (PEC302110_31030).
  L-Serine => L-Tryptophan. L-Serine + Indoleglycerol phosphate <=> L-Tryptophan + D-Glyceraldehyde 3-phosphate + H2O (R02722, EC 4.2.1.20). Catalysed by tryptophan synthase alpha chain: trpA (PEC302110_19930).
  D-Glycerate <=> Hydroxypyruvate. D-Glycerate + NAD+ <=> Hydroxypyruvate + NADH + H+ (R01388, EC 1.1.1.81). Catalysed by glyoxylate/hydroxypyruvate/2-ketogluconate reductase: ghrB (PEC302110_39900).
  D-Glycerate <=> Hydroxypyruvate. D-Glycerate + NADP+ <=> Hydroxypyruvate + NADPH + H+ (R01392, EC 1.1.1.79, 1.1.1.81). Catalysed by glyoxylate/hydroxypyruvate/2-ketogluconate reductase: ghrB.
  2-Phospho-D-glycerate <=> 3-Phospho-D-glycerate (R01518, EC 5.4.2.11). Catalysed by 2,3-bisphosphoglycerate-dependent phosphoglycerate mutase: gpmA (PEC302110_12370); 2,3-bisphosphoglycerate-dependent phosphoglycerate mutase: gpmB (PEC302110_05270).

Modules complete in this genome:
  Threonine biosynthesis, aspartate => homoserine => threonine (M00018)
  Betaine biosynthesis, choline => betaine (M00555)
  Glycine cleavage system (M00621)
